One subsystem of Gut microbiome atlas model msp_2014, a genome-scale metabolic model of unclassified Ruminococcaceae (metagenomic species pangenome msp_2014): 6 reactions.
The model file names no subsystems; reactions are grouped by the subsystem or pathway that their identifiers have in BiGG, VMH, KEGG or MetaCyc, so a group may be only a fragment of its pathway.

reaction | equation | compartment | EC | gene rule | PMID
(S)-Malate:NADP+ oxidoreductase(oxaloacetate-decarboxylating) | NAD + L-Malate <-> NADH + CO2 + Pyruvate | cytosol | 1.1.1.38, 1.1.1.39, 1.1.1.40, 4.1.1.3 | - | -
Acetyl-CoA:formate C-acetyltransferase | CoA + Pyruvate -> Acetyl-CoA + Formate | cytosol | 2.3.1.54 | - | -
(S)-Malate:NADP+ oxidoreductase(oxaloacetate-decarboxylating) | NADP + L-Malate <-> NADPH + CO2 + Pyruvate | cytosol | 1.1.1.38, 1.1.1.39, 1.1.1.40, 4.1.1.3 | - | -
(R)-Lactate:NAD+ oxidoreductase | NADH + Pyruvate + H+ -> NAD + D-Lactate | cytosol | 1.1.1.28 | - | -
Oxaloacetate carboxy-lyase | Oxaloacetate + H+ -> CO2 + Pyruvate | cytosol | 4.1.1.3 | - | -
S-(2-Hydroxyacyl)glutathione hydrolase | H2O + (R)-S-Lactoylglutathione -> GSH + H+ + D-Lactate | cytosol | 3.1.2.6 | - | -

Subsystem: Pyruvate metabolism